Organism: Streptomyces alboniger. Proteins placed by automatic annotation (unreviewed entries).

Other members. Genes: CP975_07205 (A0A5J6HG49), CP975_22035 (A0A5J6HKU1)

Pathway: glycosylphosphatidylinositol-anchor biosynthesis (glycolipid biosynthesis) in Streptomyces alboniger.
